Synthesis and degradation of ketone bodies in unclassified Clostridiales 4 (metagenomic species pangenome msp_0727)
Subsystem of Gut microbiome atlas model msp_0727, a genome-scale metabolic model of unclassified Clostridiales 4 (metagenomic species pangenome msp_0727). It holds 3 reactions.
The model file names no subsystems; reactions are grouped by the subsystem or pathway that their identifiers have in BiGG, VMH, KEGG or MetaCyc, so a group may be only a fragment of its pathway.

1. (S)-3-Hydroxy-3-methylglutaryl-CoA acetoacetate-lyase (rxn00991), EC 4.1.3.4
   HMG-CoA ⇌ Acetyl-CoA + Acetoacetate  (cytosol)

2. Succinyl-CoA:3-oxo-acid CoA-transferase (rxn00290), EC 2.8.3.5
   Succinyl-CoA + Acetoacetate ⇌ Succinate + Acetoacetyl-CoA  (cytosol)

3. (R)-3-Hydroxybutanoate:NAD+ oxidoreductase (rxn00992), EC 1.1.1.30
   NAD + (R)-3-Hydroxybutanoate ⇌ NADH + H+ + Acetoacetate  (cytosol)